molybdenum cofactor biosynthesis in Aliivibrio sp.
Subsystem of Aliivibrio_sp__A37_bc81__testmultiplegenomes_RAST_fbamodel_SEED_model (TheMEMOLab/SalmonMicrobialGenomeAtlas_SMGA), a genome-scale metabolic model of Aliivibrio sp.. It holds 6 reactions and 7 genes.
The model file names no subsystems; reactions are grouped by the subsystem or pathway that their identifiers have in BiGG, VMH, KEGG or MetaCyc, so a group may be only a fragment of its pathway.

- PPi + Carboxyadenylated-MPT-synthases -> ATP + MPT Synthases in the cytosol_0. adenylyltransferase and sulfurtransferase MOCS3 (EC 2.7.7.80), encoded by Aliivibrio_sp._A37_bc81__testmultiplegenomes.RAST.CDS.1094.
- Molybdopterin + 2 MPT Synthases -> H2O + 8-amino-2,12,12-trihydroxy-4,4a,5a,6,9,10,11,11a,12,12a-decahydro-[1,3,2]dioxaphosphinino[4',5':5,6]pyrano[3,2-g]pteridine 2-oxide + 2 Thiocarboxylated-MPT-synthases in the cytosol_0. thiocarboxylated molybdopterin synthase cyclic pyranopterin monophosphate sulfurtransferase (EC 2.8.1.12), encoded by Aliivibrio_sp._A37_bc81__testmultiplegenomes.RAST.CDS.345.
- H2O + (8S)-3',8-cyclo-7,8-dihydroguanosine 5'-triphosphate <-> PPi + 8-amino-2,12,12-trihydroxy-4,4a,5a,6,9,10,11,11a,12,12a-decahydro-[1,3,2]dioxaphosphinino[4',5':5,6]pyrano[3,2-g]pteridine 2-oxide in the cytosol_0. rxn45996_c0 (EC 4.6.1.17), encoded by Aliivibrio_sp._A37_bc81__testmultiplegenomes.RAST.CDS.343.
- S-Adenosyl-L-methionine + GTP + A(H2) <-> L-Methionine + H+ + 5'-Deoxyadenosine + an oxidized electron carrier + (8S)-3',8-cyclo-7,8-dihydroguanosine 5'-triphosphate in the cytosol_0. rxn45425_c0 (EC 4.1.99.22), encoded by Aliivibrio_sp._A37_bc81__testmultiplegenomes.RAST.CDS.342.
- ATP + Molybdopterin <-> PPi + 5'-O-{[({[(5aR,8R,9aR)-2-amino-4-oxo-6-sulfanyl-7-sulfido-3,5,5a,8,9a,10-hexahydro-4H-pyrano[3,2-g]pteridin-8-yl]methoxy}phosphinato)oxy]phosphinato}adenosine in the cytosol_0. ATP:molybdopterin adenylyltransferase (EC 2.7.7.75), encoded by Aliivibrio_sp._A37_bc81__testmultiplegenomes.RAST.CDS.3025.
- H+ + Molybdate + 5'-O-{[({[(5aR,8R,9aR)-2-amino-4-oxo-6-sulfanyl-7-sulfido-3,5,5a,8,9a,10-hexahydro-4H-pyrano[3,2-g]pteridin-8-yl]methoxy}phosphinato)oxy]phosphinato}adenosine -> H2O + AMP + Mo-molybdopterin in the cytosol_0. adenylyl molybdopterin molybdate molybdate transferase AMP forming (EC 2.10.1.1), encoded by Aliivibrio_sp._A37_bc81__testmultiplegenomes.RAST.CDS.1093 or Aliivibrio_sp._A37_bc81__testmultiplegenomes.RAST.CDS.861.